Organism: Dyella dinghuensis. Proteins placed by automatic annotation (unreviewed entries).

Sub-pathway: UDP-N-acetyl-alpha-D-glucosamine from N-acetyl-alpha-D-glucosamine 1-phosphate
Step 1 of 1: UDP-N-acetylglucosamine diphosphorylase (EC 2.7.7.23); glucosamine-1-phosphate N-acetyltransferase (EC 2.3.1.157). Genes: glmU (EKH79_11635, A0A3S0WN55)
  N-acetyl-alpha-D-glucosamine 1-phosphate + UTP + H(+) = UDP-N-acetyl-alpha-D-glucosamine + diphosphate [RHEA:13509]
  alpha-D-glucosamine 1-phosphate + acetyl-CoA = N-acetyl-alpha-D-glucosamine 1-phosphate + CoA + H(+) [RHEA:13725]

Pathway: UDP-N-acetyl-alpha-D-glucosamine biosynthesis (nucleotide-sugar biosynthesis) in Dyella dinghuensis.
